Biosynthesis of various antibiotics - Pseudomonas cannabina pv. alisalensis
KEGG pathway pcab00998
Organism: Pseudomonas cannabina pv. alisalensis (Prokaryotes > Bacteria > other Gammaproteobacteria > Pseudomonas)
The steps and any description are KEGG's general ones. This genome's genes are matched to them by orthology.
Class: Metabolism > Biosynthesis of other secondary metabolites

## Reactions
  Anthraniloyl-CoA => 2-Methylquinolin-4-ol. Anthraniloyl-CoA + 2 Malonyl-CoA <=> 2-Methylquinolin-4-ol + 3 CO2 + 3 CoA (R12049, EC 2.3.1.-). Catalysed by acyl carrier protein: acpP (JGS08_09000).
  O-Phospho-L-serine => N-[(2S)-2-Amino-2-carboxyethyl]-L-glutamate. O-Phospho-L-serine + L-Glutamate <=> N-[(2S)-2-Amino-2-carboxyethyl]-L-glutamate + Orthophosphate (R11705, EC 2.5.1.140). Catalysed by N-(2-amino-2-carboxyethyl)-L-glutamate synthase: sbnA (JGS08_12670).

## Compounds on the reference map, across all species
ATP; Pyruvate; Acetyl-CoA; L-Glutamate; 2-Oxoglutarate; Oxaloacetate; L-Aspartate; FMN; L-Arginine; L-Serine; Phosphoenolpyruvate; L-Ornithine; L-Tyrosine; Malonyl-CoA; D-Fructose 6-phosphate; Nitrite; D-Glucose 6-phosphate; Anthranilate; Isopentenyl diphosphate; 3-Phospho-D-glycerate; Chorismate; Prephenate; D-Erythrose 4-phosphate; Geranylgeranyl diphosphate; L-Aspartate 4-semialdehyde; trans,trans-Farnesyl diphosphate; O-Acetyl-L-serine; O-Phospho-L-serine; 3-(4-Hydroxyphenyl)pyruvate; Puromycin; Pentalenene; Anthraniloyl-CoA; 3-Phosphonopyruvate; Phosphonoacetaldehyde; L-2,3-Diaminopropanoate; N(omega)-Hydroxyarginine; 2-Hydroxyethylphosphonate; (S)-2-Hydroxypropylphosphonate; Fosfomycin; 3'-Keto-3'-deoxy-ATP; 3'-Keto-3'-deoxy-AMP; 3'-Amino-3'-deoxy-AMP; N6,N6,O-Tridemethylpuromycin-5'-phosphate; N-Acetyl-N6,N6,O-tridemethylpuromycin-5'-phosphate; N-Acetyl-N6,O-didemethylpuromycin-5'-phosphate; N-Acetyl-O-demethylpuromycin-5'-phosphate; N-Acetyl-O-demethylpuromycin; N-Acetylpuromycin; Hydroxyurea; Cycloserine; Fumagillin; Aurachin D; 3-Amino-4-hydroxybenzoate; Kanosamine; Kanosamine 6-phosphate; Terpentetriene; Terpentedienyl diphosphate; Pentalen-13-al; Pentalenolactone F; Pentalenolactone D; 1-Deoxy-11-oxopentalenate; Neopentalenolactone D; 1-Deoxy-11beta-hydroxypentalenate; 1-Deoxypentalenate; Pentalenate; Pentalenolactone; O-Ureido-L-serine; O-Ureido-D-serine; 3-Dehydro-D-glucose 6-phosphate; L-Dihydroanticapsin; L-Anticapsin; Bacilysin; 3-[(4R)-4-Hydroxycyclohexa-1,5-dien-1-yl]-2-oxopropanoate; N3-Fumaroyl-L-2,3-diaminopropanoate; Dapdiamide A; Dapdiamide B; Dapdiamide C; 3-{[(2E)-4-Amino-4-oxobut-2-enoyl]amino}-L-alanine; 3-[(1E,4R)-4-Hydroxycyclohex-2-en-1-ylidene]-2-oxopropanoate; (3E)-3-[(1R,5R,6S)-5-Hydroxy-7-oxabicyclo[4.1.0]heptan-2-ylidene]-2-oxopropanoate; 3-[(1R,2S,5R,6S)-5-Hydroxy-7-oxabicyclo[4.1.0]heptan-2-yl]-2-oxopropanoate; Terpentecin; Aurachin B; 4-Hydroxy-2-methyl-3-oxo-4-[(2E,6E)-farnesyl]-3,4-dihydroquinoline 1-oxide; Aurachin C; N-[(2S)-2-Amino-2-carboxyethyl]-L-glutamate; 8-Amino-8-demethylriboflavin; Roseoflavin; 8-Demethyl-8-(methylamino)riboflavin; 8-Demethyl-8-formylriboflavin 5'-phosphate; 8-Carboxy-8-demethylriboflavin 5'-phosphate; 8-Amino-8-demethylriboflavin 5'-phosphate; 2-Methylquinolin-4-ol; Aurachin B epoxide; Aurachin A; Cytidine 5'-{[hydroxy(2-hydroxyethyl)phosphonoyl]phosphate}; Cytidine 5'-({hydroxy[(S)-2-hydroxypropyl]phosphonoyl}phosphate); (2S)-2-Nitrobutanedioate; Cremeomycin; 3-Amino-2-hydroxy-4-methoxybenzoate; 3-Amino-2,4-dihydroxybenzoate; (+)-exo-beta-Bergamotene; Fumagillol; 5-Dehydrofumagillol; 5-Dehydro-6-demethoxyfumagillol; 5-Dehydro-6-demethoxy-6-hydroxyfumagillol; Prefumagillin; Dodecapentaenoyl-[acyl-carrier protein]

## Drugs
  Puromycin (USAN)

## Related pathways
  Glycolysis / Gluconeogenesis; Citrate cycle (TCA cycle); Pentose phosphate pathway; Arginine biosynthesis; Alanine, aspartate and glutamate metabolism; Glycine, serine and threonine metabolism; Phenylalanine, tyrosine and tryptophan biosynthesis; Phosphonate and phosphinate metabolism; Terpenoid backbone biosynthesis
